Oxidative phosphorylation in Mycobacterium botniense

Class: Energy metabolism. Proteins placed by automatic annotation (unreviewed entries).

Member: cytochrome-c oxidase (EC 7.1.1.9). Genes: ctaD_1 (MBOT_06230, A0A7I9XTW8), ctaD_2 (MBOT_08690, A0A7I9XU39), ctaD_3 (MBOT_40310, A0A7I9Y3L2)
  4 Fe(II)-[cytochrome c] + O2 + 8 H(+)(in) = 4 Fe(III)-[cytochrome c] + 2 H2O + 4 H(+)(out) [RHEA:11436]
